One subsystem of Path2Models BMID000000140898, a genome-scale metabolic model of Anabaena variabilis (strain ATCC 29413 / PCC 7937): 28 reactions and 57 genes.
The model assigns no subsystems; reactions are grouped by the KEGG pathway of their KEGG reaction, so a group may be only a fragment of its pathway. Arrows are two-way because the pipeline did not curate directions.

- H2O + cis-aconitate(3-) <=> isocitrate(3-) in the intracellular. isocitrate hydro-lyase (cis-aconitate-forming) (EC 4.2.1.3), encoded by Ava_0569.
- H2O + cis-aconitate(3-) <=> citrate in the intracellular. citrate hydro-lyase (cis-aconitate-forming) (EC 4.2.1.3, 4.2.1.4), encoded by Ava_0569 or MetaCyc_GCY3_572_MONOMER.
- H2O + acetyl-CoA(4-) + oxaloacetate <=> H(+) + CoA + citrate in the intracellular. acetyl-CoA:oxaloacetate C-acetyltransferase (thioester-hydrolysing) (EC 2.3.3.1, 2.3.3.3, 4.1.3.7), encoded by Ava_2713 or MetaCyc_GCY3_2746_MONOMER.
- H(+) + L-glutamine zwitterion + ADP + phosphate <=> NH4(+) + ATP + L-glutamate in the intracellular. L-Glutamate:ammonia ligase (ADP-forming) (EC 6.3.1.2), encoded by Ava_0147 or Ava_0966 or Ava_2446 or MetaCyc_GCY3_147_MONOMER.
- 2-oxoglutarate + glycine <=> glyoxylate + L-glutamate in the intracellular. Glycine:2-oxoglutarate aminotransferase (EC 2.6.1.4, 2.6.1.44), encoded by Ava_5058.
- 2 H(+) + 2 reduced ferredoxin + 2-oxoglutarate + L-glutamine zwitterion <=> 2 oxidized ferredoxin + 2 L-glutamate in the intracellular. L-glutamate:ferredoxin oxidoreductase (transaminating) (EC 1.4.7.1), encoded by Ava_1294 or MetaCyc_GCY3_1308_MONOMER.
- L-serine + glyoxylate <=> glycine + 3-hydroxypyruvate in the intracellular. L-Serine:glyoxylate aminotransferase (EC 2.6.1.45), encoded by Ava_5058 or Ava_2076.
- (6R)-5,10-methylenetetrahydrofolate + H2O + glycine <=> L-serine + (6S)-5,6,7,8-tetrahydrofolate in the intracellular. 5,10-Methylenetetrahydrofolate:glycine hydroxymethyltransferase (EC 2.1.2.1), encoded by Ava_2076 or Ava_1651 or Ava_2760 or MetaCyc_GCY3_2099_MONOMER.
- H2O + 10-formyltetrahydrofolate(2-) <=> H(+) + formate + (6S)-5,6,7,8-tetrahydrofolate in the intracellular. 10-Formyltetrahydrofolate amidohydrolase (EC 3.5.1.10), encoded by Ava_4234 or MetaCyc_GCY3_4284_MONOMER.
- H2O + N-formyl-L-aspartate(2-) <=> formate + L-aspartate(1-) in the intracellular. N-Formyl-L-aspartate amidohydrolase (EC 3.5.1.15, 3.5.1.8), encoded by Ava_1785.
- formamide + H2O <=> NH4(+) + formate in the intracellular. Formamide amidohydrolase (EC 3.5.1.49), encoded by MetaCyc_GCY3_4672_MONOMER.
- formate + NAD(+) <=> NADH(2-) + CO(2) in the intracellular. Formate:NAD+ oxidoreductase (EC 1.2.1.2), encoded by MetaCyc_GCY3_3829_MONOMER.
- glycine + (6S)-5,6,7,8-tetrahydrofolate + NAD(+) <=> NADH(2-) + CO(2) + NH4(+) + (6R)-5,10-methylenetetrahydrofolate in the intracellular. glycine synthase (EC 1.4.4.2, 1.8.1.4, 2.1.2.10), encoded by Ava_2761 or Ava_1651 or Ava_2760 or MetaCyc_GCY3_2796_MONOMER.
- H(+) + NADH(2-) + oxaloacetate <=> NAD(+) + (S)-malate in the intracellular. (S)-malate:NAD+ oxidoreductase (EC 1.1.1.299, 1.1.1.37, 1.1.1.38), encoded by Ava_1273 or MetaCyc_GCY3_1287_MONOMER.
- H2O + acetyl-CoA(4-) + glyoxylate <=> H(+) + CoA + (S)-malate in the intracellular. acetyl-CoA:glyoxylate C-acetyltransferase (thioester-hydrolysing, carboxymethyl-forming) (EC 2.3.3.9, 4.1.3.2), no gene assigned.
- H(+) + NADH(2-) + glyoxylate <=> glycolate + NAD(+) in the intracellular. Glycolate:NAD+ oxidoreductase (EC 1.1.1.26, 1.1.1.29, 1.1.1.79), encoded by Ava_4238 or Ava_1430 or Ava_2520 or Ava_4555 or Ava_4556 or MetaCyc_GCY3_4288_MONOMER.
- hydrogen peroxide + glyoxylate <=> glycolate + dioxygen in the intracellular. Glycolate:oxygen 2-oxidoreductase (EC 1.1.3.-, 1.1.3.15), encoded by Ava_1430 or Ava_2520 or Ava_4555 or Ava_4556 or Ava_4238.
- H2O + 2-phosphonatoglycolate(3-) <=> glycolate + phosphate in the intracellular. 2-Phosphoglycolate phosphohydrolase (EC 3.1.3.18), encoded by Ava_0109 or Ava_1504 or Ava_2228 or Ava_3420 or Ava_4333 or MetaCyc_GCY3_109_MONOMER or MetaCyc_GCY3_113_MONOMER or MetaCyc_GCY3_814_MONOMER or MetaCyc_GCY3_1521_MONOMER or MetaCyc_GCY3_2252_MONOMER or MetaCyc_GCY3_3465_MONOMER or MetaCyc_GCY3_4117_MONOMER or MetaCyc_GCY3_4384_MONOMER.
- H(+) + NADPH + glyoxylate <=> glycolate + NADP(+) in the intracellular. glycolate:NADP+ oxidoreductase (EC 1.1.1.26, 1.1.1.79), encoded by Ava_1430 or Ava_2520 or Ava_4238 or Ava_4555 or Ava_4556.
- AH2 + glyoxylate <=> glycolate + an oxidized electron acceptor in the intracellular. glycolate:acceptor 2-oxidoreductase (EC 1.1.99.14), encoded by Ava_1430 or Ava_2520 or Ava_4238 or Ava_4555 or Ava_4556.
- H(+) + 2-hydroxy-3-oxopropanoate + NADPH <=> D-glycerate + NADP(+) in the intracellular. (R)-Glycerate:NADP+ oxidoreductase (EC 1.1.1.60), encoded by Ava_3206 or MetaCyc_GCY3_3249_MONOMER.
- H(+) + 3-phospho-D-glycerate + ADP <=> D-glycerate + ATP in the intracellular. ATP:(R)-glycerate 3-phosphotransferase (EC 2.7.1.31), encoded by Ava_1031 or MetaCyc_GCY3_1043_MONOMER.
- H(+) + NADH(2-) + 3-hydroxypyruvate <=> D-glycerate + NAD(+) in the intracellular. D-Glycerate:NAD+ 2-oxidoreductase (EC 1.1.1.26, 1.1.1.29, 1.1.1.79, 1.1.1.81), encoded by Ava_4238.
- H(+) + NADH(2-) + 2-hydroxy-3-oxopropanoate <=> D-glycerate + NAD(+) in the intracellular. (R)-Glycerate:NAD+ oxidoreductase (EC 1.1.1.-, 1.1.1.60), encoded by Ava_3206.
- H(+) + 3-hydroxypyruvate + NADPH <=> D-glycerate + NADP(+) in the intracellular. D-Glycerate:NADP+ 2-oxidoreductase (EC 1.1.1.79, 1.1.1.81, 1.1.1.92), encoded by Ava_4238.
- 2 H(+) + 3-phospho-D-glycerate + 2-phosphonatoglycolate(3-) <=> D-ribulose 1,5-bisphosphate(4-) + dioxygen in the intracellular. D-Ribulose 1,5-bisphosphate oxygenase (EC 4.1.1.-, 4.1.1.39), encoded by Ava_3905 or Ava_3907 or Ava_0533 or Ava_2055 or Ava_3733 or Ava_4024 or Ava_4152 or Ava_C0110.
- 2 H2O + dioxygen <=> 2 hydrogen peroxide in the intracellular. hydrogen-peroxide:hydrogen-peroxide oxidoreductase (EC 1.11.1.21, 1.11.1.6), encoded by MetaCyc_GCY3_3869_MONOMER.
- pyruvate + glyoxylate <=> 4-hydroxy-2-oxoglutarate(2-) in the intracellular. 4-hydroxy-2-oxoglutarate glyoxylate-lyase (pyruvate-forming) (EC 4.1.1.3, 4.1.2.14, 4.1.3.16), encoded by Ava_2448.

Subsystem: Glyoxylate and dicarboxylate metabolism